One subsystem of AGORA2 Enterococcus saccharolyticus 30 1, a genome-scale metabolic model of Enterococcus saccharolyticus 30 1, version 2.01: 7 reactions and 17 genes.

1. (2E,6E)-farnesyl-diphosphate diphosphate-lyase(alpha-farnesene-forming)
   Farnesyl diphosphate <=> alpha-Farnesene + Diphosphate  (cytosol)
   Genes: HMPREF9478_RS14220 or WP_003126588.1

2. Hydroxymethylglutaryl CoA reductase (ir), EC 1.1.1.88
   2 H+ + Hydroxymethylglutaryl-CoA + 2 NADH => CoA + (R)-mevalonate + 2 NAD+  (cytosol)
   Genes: HMPREF9478_RS09460

3. Mevalonate Kinase (ATP) Cytosol
   ATP + (R)-mevalonate => (R)-5-phosphonatomevalonate(3-) + ADP + H+  (cytosol)
   Genes: (WP_003128639.1 or HMPREF9478_RS12100) or (WP_005472675.1 or HMPREF9478_RS04555 or HMPREF9478_RS11890 or WP_005470873.1)

4. Phosphomevalonate Kinase, Cytosol
   (R)-5-phosphonatomevalonate(3-) + ATP => (R)-5-Diphosphomevalonate + ADP  (cytosol)
   Genes: HMPREF9478_RS12110 or WP_003128637.1

5. Diphosphomevalonate Decarboxylase, Cytosol
   (R)-5-Diphosphomevalonate + ATP => ADP + CO2 + Isopentenyl diphosphate + phosphate  (cytosol)
   Genes: (HMPREF9478_RS12105 or WP_005472717.1) or WP_003127741.1

6. Isopentenyl-Diphosphate D-Isomerase, EC 5.3.3.2
   Isopentenyl diphosphate <=> Dimethylallyl diphosphate  (cytosol)
   Genes: HMPREF9478_RS12115

7. Hydroxymethylglutaryl CoA synthase, EC 2.3.3.10
   CoA + H+ + Hydroxymethylglutaryl-CoA <=> Acetoacetyl-CoA + Acetyl-CoA + H2O  (cytosol)
   Genes: WP_003126783.1 or HMPREF9478_RS09450

Subsystem: Squalene and cholesterol synthesis